Protein modification > glycosylation > N-linked glycosylation > dolichol-phosphate-linked oligosaccharide precursor assembly > alpha-1,3-glucosyltransferase (ALG6)
Physcomitrium patens, MapMan bin assignment (PLAZA 5.0)

Identifier: 18.1.1.4.9
Parent bin: Protein modification > glycosylation > N-linked glycosylation > dolichol-phosphate-linked oligosaccharide precursor assembly

Genes assigned to this bin (1):
- LOC112295718 (putative dolichyl pyrophosphate Man9GlcNAc2 alpha-1,3-glucosyltransferase)
